# Carbohydrate metabolism > nucleotide sugar biosynthesis > GDP-D-mannose biosynthesis > GDP-D-mannose pyrophosphohydrolase (NUDT9)

Organism: Oryza brachyantha
Source: MapMan bin assignment (PLAZA 5.0)

Genes assigned to this bin (1):
- LOC102716415 (nudix hydrolase 9)

Identifier: 3.13.1.3
Parent bin: Carbohydrate metabolism > nucleotide sugar biosynthesis > GDP-D-mannose biosynthesis
